Target: CYP11A1
Organism: Homo sapiens
Evidence: text mining, prediction, high-throughput screens or automatic expansion of pathway diagrams; not curated as such by hand
Identifier: P05108
Protein name: Cholesterol side-chain cleavage enzyme, mitochondrial

Text-mined or predicted regulation:
- ESR1 (Estrogen receptor) induces transcription of CYP11A1 [GEREDB; PMID 11500981, 18511507, 20410197]
- NR0B1 (Nuclear receptor subfamily 0 group B member 1) represses transcription of CYP11A1 [ExTRI, GEREDB; PMID 11427738, 19188450, 9751505]
- AR (Androgen receptor) induces transcription of CYP11A1 [ExTRI; PMID 12530631, 18056793]
- NCOA1 (Nuclear receptor coactivator 1) induces transcription of CYP11A1 [ExTRI; PMID 18511507, 19067654]
- SFPQ (Splicing factor, proline- and glutamine-rich) induces transcription of CYP11A1 [ExTRI; PMID 12217897, 20371701]
- DNMT1 (DNA (cytosine-5)-methyltransferase 1) induces transcription of CYP11A1 [ExTRI; PMID 20371701]
- PHF20 (PHD finger protein 20) induces transcription of CYP11A1 [ExTRI; PMID 11349124]
- SALL3 (Sal-like protein 3) induces transcription of CYP11A1 [ExTRI; PMID 11864972]
- SP3 (Transcription factor Sp3) induces transcription of CYP11A1 [ExTRI, RegNetwork, TRED, DoRothEA confidence D; PMID 10446912]
- SPI1 (Transcription factor PU.1) induces transcription of CYP11A1 [ExTRI; PMID 10446912]
- TCF21 (Transcription factor 21) induces transcription of CYP11A1 [ExTRI; PMID 15289436]
- ZGPAT (Zinc finger CCCH-type with G patch domain-containing protein) induces transcription of CYP11A1 [ExTRI; PMID 11864972]
- Transcription factors without a cited paper, each regulates transcription of CYP11A1: CEBPB [IntAct, DoRothEA confidence D]; CTCF, ETS1, FOS, GATA3, STAT1, TFAP2C [PAZAR, DoRothEA confidence D]; ETS2, NFIC, NFKB1 [RegNetwork, TRED, DoRothEA confidence D]